Organism: Micromonas pusilla CCMP1545. Proteins placed by automatic annotation (unreviewed entries).

Member: ornithine decarboxylase (EC 4.1.1.17). Genes: MICPUCDRAFT_56850 (C1MNA9)
  L-ornithine + H(+) = putrescine + CO2 [RHEA:22964]

Pathway: S-adenosylmethioninamine biosynthesis (amine and polyamine biosynthesis) in Micromonas pusilla CCMP1545.
